2-deoxy-D-ribose 1-phosphate degradation in Clostridium bovifaecis

Class: Carbohydrate degradation. Proteins placed by automatic annotation (unreviewed entries).

Sub-pathway: D-glyceraldehyde 3-phosphate and acetaldehyde from 2-deoxy-alpha-D-ribose 1-phosphate
Step 2 of 2: deoxyribose-phosphate aldolase (EC 4.1.2.4). Genes: deoC (GOM49_13195, A0A6I6F082), deoC (GOM49_05650, A0A6I6F2K2)
  2-deoxy-D-ribose 5-phosphate = D-glyceraldehyde 3-phosphate + acetaldehyde [RHEA:12821]
